A KEGG organism pathway
Organism: Shewanella rhizosphaerae (Prokaryotes > Bacteria > other Gammaproteobacteria > Shewanella)
Genes are placed on KEGG's reference pathway by orthology. The organism may not use every step.

## Genes
  wecA (K0I63_07105): UDP-N-acetylglucosamine--undecaprenyl-phosphate N-acetylglucosaminephosphotransferase [K02851; EC 2.7.8.33, 2.7.8.35]
  wecA (K0I63_07110): UDP-N-acetylglucosamine--undecaprenyl-phosphate N-acetylglucosaminephosphotransferase [K02851; EC 2.7.8.33, 2.7.8.35]

The pathway described above: O-Antigen repeat unit biosynthesis - Shewanella rhizosphaerae
KEGG pathway srhs00542
Class: Metabolism > Glycan biosynthesis and metabolism

O-antigen is a repetitive glycan polymer synthesized as the most variable part in the lipopolysaccharide (LPS) biosynthesis (map00541). Structural diversity of O-antigen repeat units results from genetic diversity as summarized here for completely sequenced Escherichia coli genomes, many of which are for pathogenic strains.
